Coenzyme metabolism > thiamine pyrophosphate biosynthesis > thiazole biosynthesis > biosynthetic protein (Thi4)
Setaria italica, MapMan bin assignment (PLAZA 5.0)

Identifier: 7.2.2.1
Parent bin: Coenzyme metabolism > thiamine pyrophosphate biosynthesis > thiazole biosynthesis

Genes assigned to this bin (2):
- Seita.2G337800
- Seita.4G199600
